Multi-process regulation > phosphatidylinositol and inositol phosphate system > biosynthesis > phosphatidylinositol kinase activities > phosphatidylinositol 4-phosphate 5-kinase (PIP5K)
Lotus japonicus, MapMan bin assignment (MapMan store resource 543)

Identifier: 27.6.1.4.2
Parent bin: Multi-process regulation > phosphatidylinositol and inositol phosphate system > biosynthesis > phosphatidylinositol kinase activities

Genes assigned to this bin (11):
- lotjagi1g1v0152500
- lotjagi1g1v0254500
- lotjagi1g1v0664200
- lotjagi1g1v0685600
- lotjagi3g1v0109700
- lotjagi3g1v0318000
- lotjagi4g1v0388800
- lotjagi4g1v0415400
- lotjagi5g1v0085000
- lotjagi5g1v0123600
- lotjagi6g1v0360000_lc
